Glyoxylate and dicarboxylate metabolism in Muribaculaceae bacterium sp4 (metagenomic species pangenome msp_1546)
Subsystem of Gut microbiome atlas model msp_1546, a genome-scale metabolic model of Muribaculaceae bacterium sp4 (metagenomic species pangenome msp_1546). It holds 10 reactions.
The model file names no subsystems; reactions are grouped by the subsystem or pathway that their identifiers have in BiGG, VMH, KEGG or MetaCyc, so a group may be only a fragment of its pathway.

1. (R,R)-Tartrate hydro-lyase (rxn00245), EC 4.2.1.32, 4.2.1.81
   Tartrate → H2O + Oxaloacetate  (cytosol)

2. 4-Hydroxy-2-oxoglutarate glyoxylate-lyase (rxn00328), EC 4.1.3.16, 4.1.1.3, 4.1.2.14
   4-Hydroxy-2-oxoglutarate → Pyruvate + Glyoxalate  (cytosol)

3. Glycolate:NAD+ oxidoreductase (rxn00512), EC 1.1.1.26, 1.1.1.29
   NADH + Glyoxalate + H+ → NAD + Glycolate  (cytosol)

4. (S)-2-Hydroxy-acid:oxygen 2-oxidoreductase (rxn00333), EC 1.1.3.15
   O2 + Glycolate → H2O2 + Glyoxalate  (cytosol)

5. glycine synthase (rxn00908), EC 2.1.2.10
   NAD + Glycine + Tetrahydrofolate ⇌ NADH + CO2 + NH3 + 5-10-Methylenetetrahydrofolate  (cytosol)

6. 2-Phosphoglycolate phosphohydrolase (rxn00980), EC 3.1.3.18
   H2O + 2-Phosphoglycolate → Phosphate + H+ + Glycolate  (cytosol)

7. Glycol:NAD+ oxidoreductase (rxn01305), EC 1.1.1.77
   NAD + 1,2-Ethanediol ⇌ NADH + H+ + Glycolaldehyde  (cytosol)

8. glycolaldehyde:NAD+ oxidoreductase (rxn00979), EC 1.2.1.21
   H2O + NAD + Glycolaldehyde → NADH + 2 H+ + Glycolate  (cytosol)

9. Oxalyl-CoA carboxy-lyase (rxn01395), EC 4.1.1.8
   H+ + Oxalyl-CoA → CO2 + Formyl-CoA  (cytosol)

10. (3R)-3-Hydroxybutanoyl-CoA hydro-lyase (rxn02168), EC 4.2.1.55
   (R)-3-Hydroxybutanoyl-CoA ⇌ H2O + Crotonyl-CoA  (cytosol)